MapMan bin: Phytohormone action > jasmonic acid > biosynthesis > OPC-8:CoA oxidase (ACX1)
Species: Digitaria exilis
Database: MapMan bin assignment (PLAZA 5.0)
Identifier: 11.7.1.8
Parent bin: Phytohormone action > jasmonic acid > biosynthesis

Genes assigned to this bin (2):
- Dexi4B01G0006440
- Dexi4B01G0000170
